Organism: Alienimonas californiensis. Proteins placed by automatic annotation (unreviewed entries).

Sub-pathway: 7,8-diaminononanoate from 8-amino-7-oxononanoate (SAM route)
Step 1 of 1: adenosylmethionine--8-amino-7-oxononanoate transaminase (EC 2.6.1.62). Genes: bioK (CA12_04100, A0A517P4L9)
  (8S)-8-amino-7-oxononanoate + S-adenosyl-L-methionine = S-adenosyl-4-methylsulfanyl-2-oxobutanoate + (7R,8S)-7,8-diammoniononanoate [RHEA:16861]

Sub-pathway: biotin from 7,8-diaminononanoate
Step 1 of 2: dethiobiotin synthase (EC 6.3.3.3). Genes: bioD (CA12_20520, A0A517P9B0)
  (7R,8S)-7,8-diammoniononanoate + CO2 + ATP = (4R,5S)-dethiobiotin + ADP + phosphate + 3 H(+) [RHEA:15805]
  (7R,8S)-8-amino-7-(carboxyamino)nonanoate + ATP = (4R,5S)-dethiobiotin + ADP + phosphate + H(+) [RHEA:63684]
Step 2 of 2: biotin synthase (EC 2.8.1.6). Genes: bioB (CA12_21630, A0A517P9M9)
  (4R,5S)-dethiobiotin + (sulfur carrier)-SH + 2 reduced [2Fe-2S]-[ferredoxin] + 2 S-adenosyl-L-methionine = (sulfur carrier)-H + biotin + 2 5'-deoxyadenosine + 2 L-methionine + 2 oxidized [2Fe-2S]-[ferredoxin] [RHEA:22060]

Pathway: biotin biosynthesis (cofactor biosynthesis) in Alienimonas californiensis.
